Organism: Sorghum bicolor
Source: MapMan bin assignment (PLAZA 5.0)

Hydroxymethylpyrimidine diphosphate (3):
LOC8054813, LOC8056723, LOC8084752

Thiazole (3):
LOC8063504, LOC8075358, LOC8078187

Diphosphokinase (3):
LOC8075346 LOC8062704 LOC8059405

MapMan bin: Coenzyme metabolism > thiamine pyrophosphate biosynthesis
Identifier: 7.2
Parent bin: Coenzyme metabolism
Child terms with annotated genes: Coenzyme metabolism > thiamine pyrophosphate biosynthesis > hydroxymethylpyrimidine diphosphate biosynthesis (3); Coenzyme metabolism > thiamine pyrophosphate biosynthesis > thiazole biosynthesis (3); Coenzyme metabolism > thiamine pyrophosphate biosynthesis > thiamine diphosphokinase (3)
